Organism: Paraburkholderia fynbosensis. Proteins placed by automatic annotation (unreviewed entries).

Sub-pathway: glutaryl-CoA from L-lysine
Step 6 of 6: dihydrolipoyllysine-residue succinyltransferase (EC 2.3.1.61). Genes: sucB (LMG27177_00416, A0A6J5FG09)
  N(6)-[(R)-dihydrolipoyl]-L-lysyl-[protein] + succinyl-CoA = N(6)-[(R)-S(8)-succinyldihydrolipoyl]-L-lysyl-[protein] + CoA [RHEA:15213]

Pathway: L-lysine degradation via saccharopine pathway (amino-acid degradation) in Paraburkholderia fynbosensis.
